Organism: Mycobacterium shottsii. Proteins placed by automatic annotation (unreviewed entries).

Sub-pathway: succinyl-CoA from 2-oxoglutarate (dehydrogenase route)
Step 1 of 1: dihydrolipoyllysine-residue succinyltransferase (EC 2.3.1.61); oxoglutarate dehydrogenase (succinyl-transferring) (EC 1.2.4.2); 2-oxoglutarate decarboxylase (EC 4.1.1.71); 2-hydroxy-3-oxoadipate synthase (EC 2.2.1.5). Genes: kgd (MSHO_15880, A0A7I7LAG6)
  N(6)-[(R)-dihydrolipoyl]-L-lysyl-[protein] + succinyl-CoA = N(6)-[(R)-S(8)-succinyldihydrolipoyl]-L-lysyl-[protein] + CoA [RHEA:15213]
  N(6)-[(R)-lipoyl]-L-lysyl-[protein] + 2-oxoglutarate + H(+) = N(6)-[(R)-S(8)-succinyldihydrolipoyl]-L-lysyl-[protein] + CO2 [RHEA:12188]
  2-oxoglutarate + H(+) = succinate semialdehyde + CO2 [RHEA:10524]
  glyoxylate + 2-oxoglutarate + H(+) = 2-hydroxy-3-oxoadipate + CO2 [RHEA:14341]

Sub-pathway: succinate from succinyl-CoA (ligase route)
Step 1 of 1: succinate--CoA ligase (ADP-forming) (EC 6.2.1.5); succinate--CoA ligase (GDP-forming) (EC 6.2.1.4). Genes: sucC (MSHO_03550, A0A7I7L5T5), sucD (MSHO_03540, A0A7I7L6F7)
  succinate + ATP + CoA = succinyl-CoA + ADP + phosphate [RHEA:17661]
  GTP + succinate + CoA = succinyl-CoA + GDP + phosphate [RHEA:22120]

Sub-pathway: fumarate from succinate (eukaryal route)
Step 1 of 1: succinate dehydrogenase (EC 1.3.5.1). Genes: sdhA (MSHO_30550, A0A7I7LDL1)
  a quinone + succinate = fumarate + a quinol [RHEA:40523]

Sub-pathway: (S)-malate from fumarate
Step 1 of 1: fumarate hydratase (EC 4.2.1.2). Genes: fumC (MSHO_01390, A0A7I7L4R8)
  (S)-malate = fumarate + H2O [RHEA:12460]

Sub-pathway: oxaloacetate from (S)-malate (quinone route)
Step 1 of 1: malate dehydrogenase (quinone) (EC 1.1.5.4). Genes: mqo (MSHO_53190, A0A7I7LJM0)
  (S)-malate + a quinone = a quinol + oxaloacetate [RHEA:46012]

Sub-pathway: isocitrate from oxaloacetate
Step 1 of 2: citrate synthase (unknown stereospecificity) (EC 2.3.3.16); citrate (Si)-synthase (EC 2.3.3.1). Genes: gltA2 (MSHO_56940, A0A7I7LM03), MSHO_58940 (A0A7I7LML5)
  oxaloacetate + acetyl-CoA + H2O = citrate + CoA + H(+) [RHEA:16845]
Step 2 of 2: aconitate hydratase (EC 4.2.1.3); 2-methylisocitrate dehydratase (EC 4.2.1.99). Genes: acn (MSHO_35260, A0A7I7LDR1)
  citrate = D-threo-isocitrate [RHEA:10336]
  (2S,3R)-3-hydroxybutane-1,2,3-tricarboxylate = 2-methyl-cis-aconitate + H2O [RHEA:17941]

Not placed at a step:
Other members. Genes: citA (MSHO_56970, A0A7I7LLI5)

Pathway: tricarboxylic acid cycle (carbohydrate metabolism) in Mycobacterium shottsii.
